MapMan bin: Cytoskeleton organisation > microfilament network > actin polymerisation > SCAR/WAVE ARP2/3-activating complex > component NAP1
Species: Arabidopsis thaliana
Database: MapMan bin assignment (MapMan store resource 532)
Identifier: 20.2.2.2.2
Parent bin: Cytoskeleton organisation > microfilament network > actin polymerisation > SCAR/WAVE ARP2/3-activating complex

Genes assigned to this bin (1):
- GRL (transcription activator)
